Pathway: Glycolysis / Gluconeogenesis - Alicyclobacillus acidoterrestris
KEGG pathway aaco00010
Organism: Alicyclobacillus acidoterrestris (Prokaryotes > Bacteria > Bacilli > Alicyclobacillus)
Derived from the reference map by orthology, which does not show that the pathway is active here.
Class: Metabolism > Carbohydrate metabolism

Glycolysis is the process of converting glucose into pyruvate and generating small amounts of ATP (energy) and NADH (reducing power). It is a central pathway that produces important precursor metabolites: six-carbon compounds of glucose-6P and fructose-6P and three-carbon compounds of glycerone-P, glyceraldehyde-3P, glycerate-3P, phosphoenolpyruvate, and pyruvate. Acetyl-CoA, another important precursor metabolite, is produced by oxidative decarboxylation of pyruvate. When the enzyme genes of this pathway are examined in completely sequenced genomes, the reaction steps of three-carbon compounds from glycerone-P to pyruvate form a conserved core module, which is found in almost all organisms and which sometimes contains operon structures in bacterial genomes. Gluconeogenesis is a synthesis pathway of glucose from noncarbohydrate precursors. It is essentially a reversal of glycolysis with minor variations of alternative paths.

Glycolysis (Embden-Meyerhof pathway), glucose => pyruvate (module M00001, complete in this genome):
(1) alpha-D-Glucose => alpha-D-Glucose 6-phosphate. ATP + alpha-D-Glucose <=> ADP + alpha-D-Glucose 6-phosphate (R01786, EC 2.7.1.2). Catalysed by glucokinase: K1I37_18895, K1I37_01085, K1I37_13770.
(2) alpha-D-Glucose 6-phosphate <=> D-Fructose 6-phosphate (R13199, EC 5.3.1.9). Catalysed by glucose-6-phosphate isomerase: K1I37_20315.
(3) D-Fructose 6-phosphate => D-Fructose 1,6-bisphosphate. ATP + D-Fructose 6-phosphate <=> ADP + D-Fructose 1,6-bisphosphate (R00756, EC 2.7.1.11). Catalysed by 6-phosphofructokinase 1: pfkA (K1I37_12885), pfkA (K1I37_16250).
(4) D-Fructose 1,6-bisphosphate <=> Glycerone phosphate + D-Glyceraldehyde 3-phosphate (R01068, EC 4.1.2.13). Catalysed by fructose-bisphosphate aldolase, class I: K1I37_16245.
(5) Glycerone phosphate <=> D-Glyceraldehyde 3-phosphate. D-Glyceraldehyde 3-phosphate <=> Glycerone phosphate (R01015, EC 5.3.1.1). Catalysed by triosephosphate isomerase (TIM): tpiA (K1I37_05380).
(6) D-Glyceraldehyde 3-phosphate <=> 3-Phospho-D-glyceroyl phosphate. D-Glyceraldehyde 3-phosphate + Orthophosphate + NAD+ <=> 3-Phospho-D-glyceroyl phosphate + NADH + H+ (R01061, EC 1.2.1.12). Catalysed by glyceraldehyde 3-phosphate dehydrogenase (phosphorylating): gap (K1I37_15670), gap (K1I37_17275).
(7) 3-Phospho-D-glyceroyl phosphate <=> 3-Phospho-D-glycerate. ATP + 3-Phospho-D-glycerate <=> ADP + 3-Phospho-D-glyceroyl phosphate (R01512, EC 2.7.2.3). Catalysed by phosphoglycerate kinase: K1I37_05375.
(8) 3-Phospho-D-glycerate <=> 2-Phospho-D-glycerate. 2-Phospho-D-glycerate <=> 3-Phospho-D-glycerate (R01518, EC 5.4.2.12). Catalysed by 2,3-bisphosphoglycerate-independent phosphoglycerate mutase: gpmI (K1I37_05385).
(9) 2-Phospho-D-glycerate <=> Phosphoenolpyruvate. 2-Phospho-D-glycerate <=> Phosphoenolpyruvate + H2O (R00658, EC 4.2.1.11). Catalysed by enolase 1/2/3: eno (K1I37_05390).
(10) Phosphoenolpyruvate => Pyruvate. ATP + Pyruvate <=> ADP + Phosphoenolpyruvate (R00200, EC 2.7.1.40). Catalysed by pyruvate kinase: pyk (K1I37_18140).

Pyruvate oxidation, pyruvate => acetyl-CoA (module M00307, complete in this genome):
(1) Pyruvate + Thiamin diphosphate => 2-(alpha-Hydroxyethyl)thiamine diphosphate. Pyruvate + Thiamin diphosphate <=> 2-(alpha-Hydroxyethyl)thiamine diphosphate + CO2 (R00014, EC 1.2.4.1). Catalysed by pyruvate dehydrogenase E1 component subunit alpha: pdhA (K1I37_04690); pyruvate dehydrogenase E1 component subunit beta: K1I37_04685.
(2) 2-(alpha-Hydroxyethyl)thiamine diphosphate + Enzyme N6-(lipoyl)lysine <=> [Dihydrolipoyllysine-residue acetyltransferase] S-acetyldihydrolipoyllysine + Thiamin diphosphate (R03270, EC 1.2.4.1). Catalysed by pyruvate dehydrogenase E1 component subunit alpha: pdhA; pyruvate dehydrogenase E1 component subunit beta: K1I37_04685.
(3) [Dihydrolipoyllysine-residue acetyltransferase] S-acetyldihydrolipoyllysine <=> Acetyl-CoA + Enzyme N6-(dihydrolipoyl)lysine. Acetyl-CoA + Enzyme N6-(dihydrolipoyl)lysine <=> CoA + [Dihydrolipoyllysine-residue acetyltransferase] S-acetyldihydrolipoyllysine (R02569, EC 2.3.1.12). Catalysed by pyruvate dehydrogenase E2 component (dihydrolipoyllysine-residue acetyltransferase): K1I37_04680, K1I37_11240.
- Alternative to steps 1-3: Pyruvate => Acetyl-CoA. Pyruvate + CoA + NAD+ <=> Acetyl-CoA + CO2 + NADH + H+ (R00209, EC 1.2.1.104). Catalysed by pyruvate dehydrogenase E1 component subunit alpha: pdhA; pyruvate dehydrogenase E1 component subunit beta: K1I37_04685; dihydrolipoyl dehydrogenase: lpdA (K1I37_04675); pyruvate dehydrogenase E2 component (dihydrolipoyllysine-residue acetyltransferase): K1I37_04680, K1I37_11240.
(4) Enzyme N6-(dihydrolipoyl)lysine <=> Enzyme N6-(lipoyl)lysine. Enzyme N6-(dihydrolipoyl)lysine + NAD+ <=> Enzyme N6-(lipoyl)lysine + NADH + H+ (R07618, EC 1.8.1.4). Catalysed by dihydrolipoyl dehydrogenase: lpdA.

Further reactions:
- D-Fructose 1,6-bisphosphate => D-Fructose 6-phosphate. D-Fructose 1,6-bisphosphate + H2O <=> D-Fructose 6-phosphate + Orthophosphate (R00762, EC 3.1.3.11). Catalysed by fructose-1,6-bisphosphatase II: glpX (K1I37_07270).
- beta-D-Glucose => beta-D-Glucose 6-phosphate. ATP + beta-D-Glucose <=> ADP + beta-D-Glucose 6-phosphate (R01600, EC 2.7.1.2). Catalysed by glucokinase: K1I37_18895, K1I37_01085, K1I37_13770.
- alpha-D-Glucose 6-phosphate <=> beta-D-Glucose 6-phosphate (R02739, EC 5.3.1.9). Catalysed by glucose-6-phosphate isomerase: K1I37_20315.
- alpha-D-Glucose 6-phosphate <=> beta-D-Fructose 6-phosphate (R02740, EC 5.3.1.9). Catalysed by glucose-6-phosphate isomerase: K1I37_20315.
- Pyruvate <=> Phosphoenolpyruvate. ATP + Pyruvate + Orthophosphate <=> AMP + Phosphoenolpyruvate + Diphosphate (R00206, EC 2.7.9.1). Catalysed by pyruvate, orthophosphate dikinase: ppdK (K1I37_15660).
- Acetate => Acetyl-CoA. ATP + Acetate + CoA <=> AMP + Diphosphate + Acetyl-CoA (R00235, EC 6.2.1.1). Catalysed by acetyl-CoA synthetase: acs (K1I37_08960).
- Acetaldehyde <=> Acetate. Acetaldehyde + NAD+ + H2O <=> Acetate + NADH + H+ (R00710, EC 1.2.1.3). Catalysed by aldehyde dehydrogenase (NAD+): K1I37_18870.
- (S)-Lactate <=> Pyruvate. (S)-Lactate + NAD+ <=> Pyruvate + NADH + H+ (R00703, EC 1.1.1.27). Catalysed by L-lactate dehydrogenase: K1I37_10655.
- Ethanol <=> Acetaldehyde. Ethanol + NADP+ <=> Acetaldehyde + NADPH + H+ (R00746, EC 1.1.1.2). Catalysed by alcohol dehydrogenase (NADP+): K1I37_12890.
- Ethanol <=> Acetaldehyde. Ethanol + NAD+ <=> Acetaldehyde + NADH + H+ (R00754, EC 1.1.1.1). Catalysed by alcohol dehydrogenase: K1I37_00955; S-(hydroxymethyl)glutathione dehydrogenase / alcohol dehydrogenase: K1I37_06880; alcohol dehydrogenase, propanol-preferring: K1I37_18425.
- D-Glucose 1-phosphate <=> alpha-D-Glucose 6-phosphate (R00959, EC 5.4.2.2). Catalysed by phosphoglucomutase: K1I37_19615; phosphomannomutase / phosphoglucomutase: K1I37_00845.
- D-Glucose => alpha-D-Glucose 6-phosphate. Protein N(pi)-phospho-L-histidine + D-Glucose <=> Protein histidine + alpha-D-Glucose 6-phosphate (R02738, EC 2.7.1.199). Catalysed by sugar PTS system EIIA component: K1I37_06255.
- Salicin => Salicin 6-phosphate. Protein N(pi)-phospho-L-histidine + Salicin <=> Protein histidine + Salicin 6-phosphate (R04394, EC 2.7.1.-). Catalysed by sugar PTS system EIIA component: K1I37_06255.
- Arbutin => Arbutin 6-phosphate. Protein N(pi)-phospho-L-histidine + Arbutin <=> Protein histidine + Arbutin 6-phosphate (R05132, EC 2.7.1.-). Catalysed by sugar PTS system EIIA component: K1I37_06255.

Modules complete in this genome:
- Glycolysis, core module involving three-carbon compounds (M00002)
- Glycolysis (Embden-Meyerhof pathway), glucose => pyruvate (M00001)
- Pyruvate oxidation, pyruvate => acetyl-CoA (M00307)
